A KEGG organism pathway
Organism: Thermoanaerobacterium saccharolyticum (Prokaryotes > Bacteria > Clostridia > Thermoanaerobacterium)
Derived from the reference map by orthology, which does not show that the pathway is active here.

Reactions
- 2-Carboxy-2,5-dihydro-5-oxofuran-2-acetate <=> 2-Oxo-2,3-dihydrofuran-5-acetate. 2-Carboxy-2,5-dihydro-5-oxofuran-2-acetate <=> 2-Oxo-2,3-dihydrofuran-5-acetate + CO2 (R03470, EC 4.1.1.44). Catalysed by 4-carboxymuconolactone decarboxylase: Tsac_1402.
- Glutaconyl-1-CoA => Crotonoyl-CoA. Glutaconyl-1-CoA <=> Crotonoyl-CoA + CO2 (R03028, EC 1.3.8.6, 7.2.4.5). Catalysed by carboxybiotin decarboxylase: Tsac_2164; glutaconyl-CoA/methylmalonyl-CoA decarboxylase subunit gamma: Tsac_0945.

This pathway is Benzoate degradation - Thermoanaerobacterium saccharolyticum.
KEGG pathway tsh00362
Class: Metabolism > Xenobiotics biodegradation and metabolism
